A KEGG organism pathway
Organism: Sideroxyarcus emersonii (Prokaryotes > Bacteria > Betaproteobacteria > Sideroxyarcus)
Projected from a reference pathway through KEGG orthologs, so not all of it need apply to this organism.

[Genes]
- MIZ01_2613: UDP-glucose:undecaprenyl-phosphate glucose-1-phosphate transferase [K03606; EC 2.7.8.31]
- MIZ01_2603: peptidoglycan O-acetyltransferase [K19294]
- MIZ01_0761: 2,3,4,5-tetrahydropyridine-2,6-dicarboxylate N-acetyltransferase [K00640; EC 2.3.1.30]
- MIZ01_2010: serine acetyltransferase [K00640; EC 2.3.1.30]

Name of this pathway: Exopolysaccharide biosynthesis - Sideroxyarcus emersonii
KEGG pathway seme00543
Class: Metabolism > Glycan biosynthesis and metabolism

Extracellular polysaccharides or exopolysaccharides (EPS) are diverse macromolecules synthesized by microorganisms and secreted into the surrounding environment. Major parts of biofilms for bacterial communities are formed by exopolysaccharides, such as colonic acid, alginate, Psl polysaccharide, poly-N-acetyl-glucosamine and vibrio polysaccharide. Other examples of EPSs include amylovoran and stewartan in plant-pathogenic bacteria, as well as industrially used xanthan.
